A KEGG organism pathway
Organism: Rhodobacteraceae bacterium SC52 (Prokaryotes > Bacteria > Alphaproteobacteria > unclassified Paracoccaceae)
The steps and any description are KEGG's general ones. This genome's genes are matched to them by orthology.
Only part of this genome's gene assignments is listed here.

[Reaction sequence 1 (genes listed for only part of it)]
Step 1: Chorismate <=> 4-Hydroxybenzoate. Reaction R01302.
Step 2: 4-Hydroxybenzoate + all-trans-Polyprenyl diphosphate => 4-Hydroxy-3-polyprenylbenzoate. all-trans-Polyprenyl diphosphate + 4-Hydroxybenzoate <=> 4-Hydroxy-3-polyprenylbenzoate + Diphosphate (R05000, EC 2.5.1.39). Catalysed by 4-hydroxybenzoate polyprenyltransferase: G5B39_04455.
Step 3: 4-Hydroxy-3-polyprenylbenzoate => 2-Polyprenylphenol. Reaction R04985.
Step 4: 2-Polyprenylphenol => 2-Polyprenyl-6-hydroxyphenol. Reaction R08768.
Step 5: 2-Polyprenyl-6-hydroxyphenol => 2-Polyprenyl-6-methoxyphenol. 2-Polyprenyl-6-hydroxyphenol + S-Adenosyl-L-methionine <=> 2-Polyprenyl-6-methoxyphenol + S-Adenosyl-L-homocysteine (R08769, EC 2.1.1.222). Catalysed by 2-polyprenyl-6-hydroxyphenyl methylase / 3-demethylubiquinone-9 3-methyltransferase: ubiG (G5B39_01775).
Step 6: 2-Polyprenyl-6-methoxyphenol => 2-Methoxy-6-all-trans-polyprenyl-1,4-benzoquinol. 2-Polyprenyl-6-methoxyphenol + Oxygen <=> 2-Methoxy-6-all-trans-polyprenyl-1,4-benzoquinol + H2O (R12658, EC 1.14.13.-). Catalysed by 2-octaprenyl-6-methoxyphenol hydroxylase: G5B39_03495.
Step 7: 2-Methoxy-6-all-trans-polyprenyl-1,4-benzoquinol => 5-Methoxy-2-methyl-3-(all-trans-polyprenyl)benzene-1,4-diol. S-Adenosyl-L-methionine + 2-Methoxy-6-all-trans-polyprenyl-1,4-benzoquinol <=> S-Adenosyl-L-homocysteine + 5-Methoxy-2-methyl-3-(all-trans-polyprenyl)benzene-1,4-diol (R09737, EC 2.1.1.201). Catalysed by demethylmenaquinone methyltransferase / 2-methoxy-6-polyprenyl-1,4-benzoquinol methylase: ubiE (G5B39_02275).
Step 8: 5-Methoxy-2-methyl-3-(all-trans-polyprenyl)benzene-1,4-diol => 3-Demethylubiquinol. Reaction R12067.
Step 9: 3-Demethylubiquinol => Ubiquinol. S-Adenosyl-L-methionine + 3-Demethylubiquinol <=> S-Adenosyl-L-homocysteine + Ubiquinol (R12657, EC 2.1.1.64). Catalysed by 2-polyprenyl-6-hydroxyphenyl methylase / 3-demethylubiquinone-9 3-methyltransferase: ubiG.

[Further reactions]
  Demethylmenaquinol => Menaquinol. Demethylmenaquinol + S-Adenosyl-L-methionine <=> Menaquinol + S-Adenosyl-L-homocysteine (R09736, EC 2.1.1.163). Catalysed by demethylmenaquinone methyltransferase / 2-methoxy-6-polyprenyl-1,4-benzoquinol methylase: ubiE.
  Phylloquinone => Phylloquinol. Phylloquinone + NADH + H+ <=> Phylloquinol + NAD+ (R03816, EC 1.6.5.2). Catalysed by NAD(P)H dehydrogenase (quinone): G5B39_00275, G5B39_00280.
  Menaquinone => Menaquinol. Menaquinone + H+ + NADH <=> Menaquinol + NAD+ (R02964, EC 1.6.5.2). Catalysed by NAD(P)H dehydrogenase (quinone): G5B39_00275, G5B39_00280.
  2-Polyprenyl-6-methoxyphenol + Oxygen <=> 2-Polyprenyl-6-methoxy-1,4-benzoquinone + H2O (R08773, EC 1.14.13.-). Catalysed by 2-octaprenyl-6-methoxyphenol hydroxylase: G5B39_03495.
  2-Polyprenyl-6-methoxy-1,4-benzoquinone + S-Adenosyl-L-methionine <=> 2-Polyprenyl-3-methyl-6-methoxy-1,4-benzoquinone + S-Adenosyl-L-homocysteine (R08774). Catalysed by demethylmenaquinone methyltransferase / 2-methoxy-6-polyprenyl-1,4-benzoquinol methylase: ubiE.

Name of this pathway: Ubiquinone and other terpenoid-quinone biosynthesis - Rhodobacteraceae bacterium SC52
KEGG pathway faq00130
Class: Metabolism > Metabolism of cofactors and vitamins
